Organism: Manihot esculenta
Source: MapMan bin assignment (MapMan store resource 540)

Genes assigned to this bin (2):
- LOC110603888 (transcription factor HY5)
- LOC110628530 (transcription factor HY5-like)

MapMan bin: External stimuli response > light > UV-B light > transcriptional regulator (HY5)
Identifier: 26.1.3.2
Parent bin: External stimuli response > light > UV-B light
